A KEGG organism pathway
Organism: Sporosarcina sp. P33 (Prokaryotes > Bacteria > Bacilli > Sporosarcina)
The steps and any description are KEGG's general ones. This genome's genes are matched to them by orthology.

## Reactions
D-Fructose => D-Fructose 6-phosphate. ATP + D-Fructose <=> ADP + D-Fructose 6-phosphate (R00760, EC 2.7.1.4). Catalysed by fructokinase: SporoP33_12215.
D-Fructose 6-phosphate => D-Fructose 1,6-bisphosphate. ATP + D-Fructose 6-phosphate <=> ADP + D-Fructose 1,6-bisphosphate (R00756, EC 2.7.1.11). Catalysed by 6-phosphofructokinase 1: SporoP33_02285.
D-Fructose 1,6-bisphosphate => D-Fructose 6-phosphate. D-Fructose 1,6-bisphosphate + H2O <=> D-Fructose 6-phosphate + Orthophosphate (R00762, EC 3.1.3.11). Catalysed by fructose-1,6-bisphosphatase II: glpX (SporoP33_11430).
D-Fructose 1,6-bisphosphate <=> D-Glyceraldehyde 3-phosphate. D-Fructose 1,6-bisphosphate <=> Glycerone phosphate + D-Glyceraldehyde 3-phosphate (R01068, EC 4.1.2.13). Catalysed by fructose-bisphosphate aldolase, class II: SporoP33_11415.
D-Glyceraldehyde 3-phosphate <=> Glycerone phosphate (R01015, EC 5.3.1.1). Catalysed by triosephosphate isomerase (TIM): tpiA (SporoP33_04750).
D-Fructose 1-phosphate <=> Glycerone phosphate + D-Glyceraldehyde (R02568, EC 4.1.2.13). Catalysed by fructose-bisphosphate aldolase, class II: SporoP33_11415.
L-Rhamnonate => 2-Dehydro-3-deoxy-L-rhamnonate. L-Rhamnonate <=> 2-Dehydro-3-deoxy-L-rhamnonate + H2O (R03774, EC 4.2.1.90). Catalysed by L-rhamnonate dehydratase: SporoP33_06685.
D-Allose 6-phosphate <=> D-Allulose 6-phosphate (R09030, EC 5.3.1.6). Catalysed by ribose 5-phosphate isomerase B: SporoP33_11495.

This pathway is Fructose and mannose metabolism - Sporosarcina sp. P33.
KEGG pathway spor00051
Class: Metabolism > Carbohydrate metabolism
